Coenzyme metabolism > tetrahydrofolate metabolism > tetrahydrofolate (THF) interconversions > 10-formyl-THF synthetase
Lotus japonicus, MapMan bin assignment (PLAZA 5.0)

Identifier: 7.5.7.1
Parent bin: Coenzyme metabolism > tetrahydrofolate metabolism > tetrahydrofolate (THF) interconversions

Genes assigned to this bin (1):
- Lj5g0025778
